A KEGG organism pathway
Organism: Pieris napi (green-veined white) (Eukaryotes > Animals > Insects > Lepidoptera)
The steps and any description are KEGG's general ones. This genome's genes are matched to them by orthology.

Reaction sequence 1:
Step 1: [Protein]-L-serine => (Xyl)1 (Ser)1. UDP-D-xylose + [Protein]-L-serine <=> UDP + G00154 (R05925, EC 2.4.2.26). Catalysed by protein xylosyltransferase: oxt (125049939).
Step 2: (Xyl)1 (Ser)1 => (Gal)1 (Xyl)1 (Ser)1. UDP-D-galactose + G00154 <=> UDP + G00155 (R05926, EC 2.4.1.133). Catalysed by xylosylprotein 4-beta-galactosyltransferase: 125063476.
Step 3: (Gal)1 (Xyl)1 (Ser)1 => (Gal)2 (Xyl)1 (Ser)1. UDP-D-galactose + G00155 <=> UDP + G00156 (R05927, EC 2.4.1.134). Catalysed by galactosylxylosylprotein 3-beta-galactosyltransferase: beta3GalTII (125061803).
Step 4: (Gal)2 (Xyl)1 (Ser)1 => (Gal)2 (GlcA)1 (Xyl)1 (Ser)1. UDP-D-glucuronate + G00156 <=> UDP + G00157 (R05928, EC 2.4.1.135). Catalysed by galactosylgalactosylxylosylprotein 3-beta-glucuronosyltransferase 3: GlcAT-I (125057290).

Further reactions:
(Gal)2 (GlcA)1 (GlcNAc)1 (Xyl)1 (Ser)1 => (Gal)2 (GlcA)2 (GlcNAc)1 (Xyl)1 (Ser)1. UDP-D-glucuronate + G00162 <=> UDP + G00163 (R05935, EC 2.4.1.225). Catalysed by glucuronyl/N-acetylglucosaminyl transferase EXT1: ttv (125049662); glucuronyl/N-acetylglucosaminyl transferase EXT2: sotv (125056161).
G00164 + UDP-D-glucuronate <=> G00165 + UDP (R10138, EC 2.4.1.225). Catalysed by glucuronyl/N-acetylglucosaminyl transferase EXT1: ttv; glucuronyl/N-acetylglucosaminyl transferase EXT2: sotv.
G00165 + UDP-N-acetyl-D-glucosamine <=> G13062 + UDP (R10139, EC 2.4.1.224). Catalysed by glucuronyl/N-acetylglucosaminyl transferase EXT1: ttv; glucuronyl/N-acetylglucosaminyl transferase EXT2: sotv.

Other genes on the map:
sfl (125050822): bifunctional heparan sulfate N-deacetylase/N-sulfotransferase [K02577; EC 3.5.1.-, 2.8.2.8]
Hsepi (125049785): D-glucuronyl C5-epimerase isoform X1 [K01793; EC 5.1.3.17]
Hs2st (125051239): heparin sulfate O-sulfotransferase [K02513; EC 2.8.2.-]
Hs6st (125061744): heparan-sulfate 6-O-sulfotransferase 2 [K02514; EC 2.8.2.-]
Hs3st-B (125049554): heparan sulfate glucosamine 3-O-sulfotransferase 3A1 isoform X1 [K07809; EC 2.8.2.30]
Hs3st-A (125054400): heparan sulfate glucosamine 3-O-sulfotransferase 5 [K08104; EC 2.8.2.23]

Name of this pathway: Glycosaminoglycan biosynthesis - heparan sulfate / heparin - Pieris napi (green-veined white)
KEGG pathway pnap00534
Class: Metabolism > Glycan biosynthesis and metabolism

Heparan sulfate (HS) and heparin (Hep) are glycosaminoglycans with repeating disaccharide units that consist of alternating residues of alpha-D-glucosamine (GlcN) and uronic acid, the latter being either beta-D-glucuronic acid (GlcA) or alpha-L-iduronic acid (IdoA). In these sugar residues, sulfation modification may be performed at various positions. Structural studies show that Hep possesses a higher degree of sulfation than HS. The biosynthesis of HS/Hep occurs with the addition of the first GlcNAc residue by EXTL3 glycosyltransferase after completion of tetrasaccharide linkage region attached to serine residue of a core protein. The chain polymeraization is then catalyzed by EXT1 and EXT2 transferases. As the chain polymerizes, HS/Hep undergoes a series of modification reactions including N-deacetylation, N-sulfation, epimerization, and subsequently O-sulfation. As final products of biosynthesis, HS is present in the form of hepran sulfate proteoglycan (HSPG) whereas Hep exists as a sugar chain without a core protein. The proteoglycan families with HS, as well as CS (chondroitin sulfate), DS (dermatan sulfate), and KS (keratan sulfate), are composed of two main types depending on the subcellular locations: cell membrane and extracellular matrix. HS/Hep has been shown to bind to a variety of molecules, such as growth factors, chemokines, morphogens, and extracellular matrix components.

Modules complete in this genome:
Glycosaminoglycan biosynthesis, linkage tetrasaccharide (M00057)
